Pyruvate fermentation to lactate in Sediminibacillus halophilus

Class: Fermentation. Proteins placed by automatic annotation (unreviewed entries).

Sub-pathway: (S)-lactate from pyruvate
Step 1 of 1: L-lactate dehydrogenase (EC 1.1.1.27). Genes: ldh (SAMN05216244_2517, A0A1G9TBC5)
  (S)-lactate + NAD(+) = pyruvate + NADH + H(+) [RHEA:23444]
